9940 (GEMsforTrophicLevels): Beta oxidation of unsaturated fatty acids (n-7) (peroxisomal)
Organism: Ovis aries
8 reactions and 8 genes.

reaction | equation | compartment | EC | gene rule | PMID
HMR_3356 | (13Z)-eicosenoyl-CoA + O2 => H2O2 + trans,cis-2,13-eicosadienoyl-CoA | peroxisome | 1.3.3.6 | ACOX1 or ACOX3 | -
HMR_3357 | H2O + trans,cis-2,13-eicosadienoyl-CoA => 3(S)-hydroxy-13-cis-eicosenoyl-CoA | peroxisome | 4.2.1.17 | HADHA and EHHADH and ECI1 | -
HMR_3358 | 3(S)-hydroxy-13-cis-eicosenoyl-CoA + NAD+ => 3-oxo-13-cis-eicosenoyl-CoA + H+ + NADH | peroxisome | 1.1.1.35, 1.1.1.211 | EHHADH and HSD17B4 and ACAA1 | -
HMR_3359 | 3-oxo-13-cis-eicosenoyl-CoA + CoA => acetyl-CoA + cis-vaccenoyl-CoA | peroxisome | 2.3.1.16 | MYO5B and ACAA1 | -
HMR_3360 | cis-vaccenoyl-CoA + O2 => H2O2 + trans,cis-octadeca-2,11-dienoyl-CoA | peroxisome | 1.3.3.6 | ACOX1 or ACOX3 | -
HMR_3361 | H2O + trans,cis-octadeca-2,11-dienoyl-CoA => (S)-3-hydroxy-11-cis-octadecenoyl-CoA | peroxisome | 4.2.1.17 | HADHA and EHHADH and ECI1 | -
HMR_3362 | (S)-3-hydroxy-11-cis-octadecenoyl-CoA + NAD+ => 3-oxo-11-cis-octadecenoyl-CoA + H+ + NADH | peroxisome | 1.1.1.35, 1.1.1.211 | EHHADH and HSD17B4 and ACAA1 | -
HMR_3363 | 3-oxo-11-cis-octadecenoyl-CoA + CoA => acetyl-CoA + palmitoleoyl-CoA | peroxisome | 2.3.1.16 | MYO5B and ACAA1 | -